# Chromatin organisation > nucleosome remodeling > ISWI chromatin remodeling complexes > shared ATPase component (CHR11/CHR17)

Organism: Arabidopsis thaliana
Source: MapMan bin assignment (PLAZA 5.0)

Genes assigned to this bin (2):
- CHR11 (chromatin-remodeling protein 11)
- CHR17 (chromatin remodeling factor17)

Identifier: 12.4.2.1
Parent bin: Chromatin organisation > nucleosome remodeling > ISWI chromatin remodeling complexes
